MapMan bin: Protein translocation > nucleus
Species: Tripterygium wilfordii
Database: MapMan bin assignment (PLAZA 5.0)
Identifier: 23.5
Parent bin: Protein translocation
Child terms with annotated genes: Protein translocation > nucleus > nucleocytoplasmic transport (92)

Protein translocation > nucleus > nucleocytoplasmic transport (92):
TWI81G0337, TWI15G1087, TWI81G0505, TWI75G1291, TWI56G1253, TWI38G0606, TWI31G0462, TWI81G0241, TWI18G1215, TWI34G1787, TWI63G0823, TWI75G1738, TWI60G0703, TWI36G1659, TWI15G0617, TWI63G1206, TWI36G0318, TWI77G0319, TWI73G1198, TWI56G1210, TWI74G0774, TWI34G0530, TWI34G1521, TWI15G0371, TWI60G0320,
TWI79G0779, TWI73G0201, TWI36G1137, TWI53G0337, TWI32G0367, TWI34G1214, TWI31G0460, TWI34G1095, TWI12G0846, TWI09G1366, TWI63G1501, TWI74G0608, TWI32G0903, TWI12G1414, TWI32G0353, TWI75G0972, TWI14G0956, TWI77G0017, TWI18G0989, TWI74G0959, TWI34G0872, TWI34G1671, TWI12G0178, TWI79G0689, TWI60G1723,
TWI36G0663, TWI38G1953, TWI63G1019, TWI79G1633, TWI38G1748, TWI15G0589, TWI56G0249, TWI36G0147, TWI38G0445, TWI81G0844, TWI53G0509, TWI14G0841, TWI18G1053, TWI75G1016, TWI74G1183, TWI18G1146, TWI75G0191, TWI56G0006, TWI59G1440, TWI75G1563, TWI74G0418, TWI56G0035, TWI79G0615, TWI09G0537, TWI59G0477,
TWI74G1023, TWI14G0651, TWI53G2015, TWI53G2111, TWI59G0599, TWI63G1728, TWI63G0196, TWI77G0019, TWI75G0059, TWI60G1492, TWI12G0856, TWI15G0084, TWI31G0259, TWI32G0486, TWI14G0154, TWI60G1621, TWI14G0811
